Protein biosynthesis > ribosome biogenesis > large ribosomal subunit (LSU) > LSU processome > pre-60S ribosomal subunit nuclear assembly > regulatory GTPase *(NUG2)
Solanum tuberosum, MapMan bin assignment (Mercator4 v7, UniTato)

Identifier: 17.1.2.2.1.12
Parent bin: Protein biosynthesis > ribosome biogenesis > large ribosomal subunit (LSU) > LSU processome > pre-60S ribosomal subunit nuclear assembly

Genes assigned to this bin (1):
- Soltu.DM.07G024440
